Trichoderma sp. TUCIM 5505 v1.0 (TriTUC5505_1)

Carbohydrate-active enzymes of this genome, by CAZy family (JGI protein ids).
Taxonomy ID: 1715253
Lineage: cellular organisms; Eukaryota; Opisthokonta; Fungi; Dikarya; Ascomycota; saccharomyceta; Pezizomycotina; leotiomyceta; sordariomyceta; Sordariomycetes; Hypocreomycetidae; Hypocreales; Hypocreaceae; Trichoderma; unclassified Trichoderma
PMID: 41775999
Glycoside Hydrolases (GH) in 289 proteins; GlycosylTransferases (GT) in 103 proteins; Polysaccharide Lyases (PL) in 8 proteins; Carbohydrate Esterases (CE) in 17 proteins; Auxiliary Activitys (AA) in 40 proteins; Carbohydrate-Binding Modules (CBM) in 70 proteins

GH1 (4): 401755; 175900; 346930; 401236
GH2 (12): 383299; 276882; 136698; 333378; 192811; 214369; 399327; 197323; 404672; 381770; 108328; 376689
GH3 (19): 402546; 26170; 383164; 378032; 371752; 190936; 388832; 391252; 363178; 304927; 6741; 368857; 368808; 385373; 397271; 371750; 373277; 351807; 241829
GH4 (1): 274189
GH5 (9): 378664; 206697; 399522; 383117; 365412; 201953; 176398; 401575; 89372
GH5+CBM1 (1): 384642
GH7+CBM1 (2): 360098; 371520
GH10 (2): 381368; 371575
GH11 (3): 403524; 398486; 358963
GH11+CBM1 (1): 404645
GH12 (3): 214854; 398879; 388612
GH13 (5): 400820; 327111; 117549; 390779; 117629
GH13+GH133 (1): 262310
GH15 (1): 398399
GH15+CBM20 (1): 381432
GH16 (16): 400149; 30481; 403586; 155197; 339329; 366516; 387624; 388751; 98341; 361230; 356571; 235733; 351372; 362826; 31182; 348589
GH17 (6): 381649; 361527; 305360; 400103; 360650; 356308
GH18 (16): 200859; 374004; 382870; 63568; 282338; 350645; 297432; 351726; 372798; 195369; 379359; 369544; 278068; 391253; 400072; 200740
GH18+CBM1 (5): 379164; 365656; 374467; 185593; 366553
GH20 (3): 190996; 392698; 4291
GH23 (1): 397358
GH24 (1): 374128
GH25 (1): 362990
GH27 (9): 368712; 266391; 398652; 368670; 213464; 388536; 358923; 395457; 192797
GH28 (6): 398670; 378360; 381883; 380756; 373036; 399417
GH30 (6): 400905; 368663; 354654; 382710; 359102; 365798
GH31 (6): 404803; 398631; 371964; 214386; 380739; 229884
GH35 (1): 295212
GH36 (2): 393310; 375792
GH37 (2): 388590; 5233
GH38 (2): 367543; 404116
GH39 (3): 403539; 383182; 259729
GH43+CBM66 (1): 325418
GH43+CBM91 (3): 398757; 382479; 400595
GH43+CBMnc (1): 399021
GH45 (1): 405173
GH45+CBM1 (2): 373062; 385982
GH47 (8): 354947; 99348; 377987; 136728; 353276; 383364; 338800; 164594
GH54+CBM42 (2): 360764; 388806
GH55 (9): 387154; 379905; 347892; 394516; 355203; 398958; 402124; 396043; 393288
GH55+CBM50+CBM50 (1): 401410
GH62 (1): 402520
GH62+CBM1 (1): 138735
GH63 (1): 228689
GH64 (3): 404757; 371052; 270106
GH65+CBMnc (1): 26232
GH67 (2): 365800; 399762
GH71 (4): 403986; 85222; 405581; 400781
GH71+CBM24+CBM24 (2): 374545; 380661
GH71+CBM24+CBM24+CBM24 (1): 382755
GH72 (3): 210698; 379686; 348284
GH72+CBM43 (2): 138480; 135642
GH74+CBM1 (1): 204864
GH75 (5): 157744; 399392; 404515; 374759; 190639
GH76 (8): 48888; 377751; 339524; 399723; 380675; 331254; 45868; 379713
GH78 (2): 404657; 242091
GH79 (4): 111890; 403032; 402552; 386530
GH81 (1): 397673
GH81+CBM92 (1): 401866
GH88 (3): 182963; 383955; 381331
GH89 (1): 346765
GH92 (7): 366479; 360751; 400849; 98233; 400735; 352693; 393808
GH93 (2): 397968; 403221
GH95 (5): 358901; 371122; 401424; 367902; 399590
GH105 (2): 352306; 399709
GH114 (1): 58607
GH115 (1): 362557
GH125 (2): 402908; 396068
GH127 (1): 352502
GH128 (5): 195345; 364073; 394705; 136623; 156332
GH132 (2): 391456; 467
GH142+CBMnc (1): 401748
GH152 (1): 388375
GH154 (2): 386802; 392193
GH195 (2): 402554; 394528
GHnc (15): 255712; 404702; 368055; 397937; 403749; 386266; 353842; 405496; 387617; 381342; 384022; 404812; 258308; 358259; 401623
GT1 (10): 174238; 240670; 379530; 305872; 402625; 115984; 354019; 349724; 285217; 373504
GT2 (14): 360443; 40093; 111042; 8213; 299740; 286999; 358182; 214640; 328616; 385247; 384529; 40639; 398027; 122612
GT3 (1): 149318
GT4 (5): 362240; 375146; 350690; 157503; 401730
GT8 (5): 359443; 390022; 249472; 383968; 379755
GT15 (4): 184019; 348993; 381292; 261034
GT17 (1): 302574
GT20 (4): 285736; 114144; 369673; 378214
GT21 (1): 217096
GT22 (4): 390781; 342086; 403365; 350549
GT24 (1): 353593
GT31 (2): 258623; 384312
GT32 (9): 183333; 258983; 400896; 288353; 336324; 392011; 135503; 405366; 183183
GT33 (1): 397321
GT34 (2): 348087; 306870
GT35 (1): 45542
GT39 (3): 245163; 119022; 353263
GT41 (1): 250599
GT48 (1): 275062
GT50 (1): 357964
GT57 (2): 301488; 357601
GT58 (1): 387238
GT59 (1): 352677
GT62 (3): 397035; 323757; 390348
GT64 (2): 285456; 258992
GT66 (1): 347253
GT69 (4): 101354; 169261; 353260; 404300
GT71 (1): 343334
GT76 (1): 200274
GT90 (6): 197669; 391294; 397118; 279585; 379063; 169886
GTnc (10): 373495; 380007; 35070; 363275; 404335; 274873; 370384; 131561; 173813; 386002
PL7 (3): 356338; 398962; 398147
PL8 (1): 157486
PL20 (2): 359111; 365935
PL38 (2): 153981; 398648
CE4 (1): 376776
CE5 (4): 374544; 352016; 307369; 392415
CE5+CBM1 (1): 350029
CE8 (1): 403632
CE9 (2): 347687; 207072
CE16 (3): 379066; 233711; 45744
CEnc (2): 382992; 405596
AA1 (8): 356470; 405621; 197064; 154079; 131467; 308618; 394415; 363912
AA2 (1): 51960
AA3 (20): 360067; 383024; 400586; 363305; 350312; 373076; 103989; 135726; 398150; 400923; 356511; 365397; 376336; 177123; 371443; 370871; 399516; 79220; 401238; 399922
AA5 (1): 129105
AA6 (1): 354108
AA9 (2): 122393; 357644
AA9+CBM1 (1): 356572
AA11 (3): 15468; 360960; 216567
AA12 (1): 99402
AA14 (2): 401890; 374558
CBM1 (2): 356576; 371527
CBM1+CE15 (1): 359100
CBM1+GH5 (2): 361606; 352321
CBM1+GH6 (1): 352300
CBM13 (1): 368361
CBM18+CBM18+GH18 (1): 402359
CBM18+CE4 (1): 400827
CBM18+CE4+CBM18+CBM18 (1): 396870
CBM18+GH16 (1): 184229
CBM18+GH18 (1): 401413
CBM18+GH18+CBM24 (1): 399796
CBM21 (1): 393065
CBM48 (2): 58660; 141400
CBM48+GH13 (1): 390327
CBM50 (2): 176921; 158833
CBM50+CBM18+GH18 (2): 399375; 398773
CBM50+CBM50 (2): 404080; 382871
CBM50+CBM50+CBM18+GH18 (3): 401563; 383471; 401311
CBM50+CBM50+CBM50 (1): 402357
CBM50+CBM50+CBM50+CBM50 (1): 395061
CBM50+CBM50+CBM50+CBM50+CBM50+CBM50 (1): 371282
CBMnc (3): 347084; 388754; 334763